Organism: Methanoculleus bourgensis MS2. Proteins placed by automatic annotation (unreviewed entries).

Sub-pathway: dUMP from dCTP
Step 1 of 1: dCTP deaminase (dUMP-forming) (EC 3.5.4.30). Genes: dcd3 (BN140_2337, I7L157)
  dCTP + 2 H2O = dUMP + NH4(+) + diphosphate [RHEA:19205]

Pathway: dUMP biosynthesis (pyrimidine metabolism) in Methanoculleus bourgensis MS2.
